Photosynthesis > photophosphorylation > ATP synthase complex > peripheral CF1 subcomplex > subunit gamma
Brassica oleracea, MapMan bin assignment (PLAZA 5.0)

Identifier: 1.1.9.2.3
Parent bin: Photosynthesis > photophosphorylation > ATP synthase complex > peripheral CF1 subcomplex

Genes assigned to this bin (4):
BolC2t10043H BolC3t15952H BolC8t49354H BolC9t56153H
